Organism: Vitreoscilla filiformis ATCC 15551, genome GCF_002222655.1 (Betaproteobacteria); 8 of 16 orthologous groups of one pathway present.

- RpoA, DNA-directed RNA polymerase, alpha subunit/40 kD subunit (COG0202): VITFI_RS06315 (WP_089416255.1, 329 aa)
- RpoB, DNA-directed RNA polymerase, beta subunit/140 kD subunit (COG0085): VITFI_RS03990 (WP_089415887.1, 1373 aa)
- RpoC, DNA-directed RNA polymerase, beta' subunit/160 kD subunit (COG0086): VITFI_RS03995 (WP_089415888.1, 1403 aa)
- RpoD, DNA-directed RNA polymerase, sigma subunit (sigma70/sigma32) (COG0568): VITFI_RS01715 (WP_089415534.1, 307 aa), VITFI_RS11290 (WP_198301750.1, 624 aa), VITFI_RS12760 (WP_157725679.1, 681 aa)
- RpoE, DNA-directed RNA polymerase specialized sigma subunit, sigma24 family (COG1595): VITFI_RS02230 (WP_089415626.1, 214 aa), VITFI_RS09940 (WP_089416819.1, 189 aa), VITFI_RS12345 (WP_089418137.1, 188 aa)
- RpoN, DNA-directed RNA polymerase specialized sigma subunit, sigma54 homolog (COG1508): VITFI_RS04785 (WP_089416024.1, 498 aa)
- RpoZ, DNA-directed RNA polymerase, subunit K/omega (COG1758): VITFI_RS02610 (WP_089415686.1, 67 aa)
- FliA, DNA-directed RNA polymerase specialized sigma subunit (COG1191): VITFI_RS07475 (WP_198301672.1, 314 aa)
Not found in this genome: RpoE (COG3343), RpoEps (COG5503), RpoF (COG1460), RPB5 (COG2012), RPB7 (COG1095), RPB9 (COG1594), RPB11 (COG1761), RPC10 (COG1996)

Pathway or system: RNA polymerase.
